Pathway: ErbB signaling pathway - Pongo pygmaeus (Bornean orangutan)
KEGG pathway ppyg04012
Organism: Pongo pygmaeus (Bornean orangutan) (Eukaryotes > Animals > Mammals > Primates)
The steps and any description are KEGG's general ones. This genome's genes are matched to them by orthology.
Class: Environmental Information Processing > Signal transduction

Interactions and regulation (reference wiring, genes placed by orthology)
EGF activates EGFR.
EGFR activates PLCG1/PLCG2, STAT5B/129017271 [STAT5A], CRK/CRKL and SHC1 group (SHC1, SHC2, SHC3, SHC4) by phosphorylation.
EGFR activates SRC and GRB2.
PLCG1/PLCG2 is linked to CAMK2G group (CAMK2G, CAMK2D, CAMK2A, CAMK2B) via D-myo-Inositol 1,4,5-trisphosphate.
PLCG1/PLCG2 is linked to PRKCA/PRKCB/PRKCG via Diacylglycerol.
SRC activates PTK2 by phosphorylation.
CRK/CRKL activates ABL1/ABL2.
SHC1 group activates GRB2.
GRB2 activates SOS2/SOS1.
SOS2/SOS1 activates HRAS/KRAS/NRAS.
HRAS/KRAS/NRAS activates BRAF/RAF1/ARAF.
BRAF/RAF1/ARAF activates MAP2K1/MAP2K2 by phosphorylation.
MAP2K1/MAP2K2 activates MAPK3/MAPK1 by phosphorylation.
MAPK3/MAPK1 activates MYC and ELK1 by phosphorylation.
GRB2 activates GAB1.
GAB1 activates PIK3CD group (PIK3CD, PIK3CB, PIK3CA, PIK3R2, PIK3R1, PIK3R3).
PIK3CD group is linked to AKT1/AKT2/AKT3 via Phosphatidylinositol-3,4,5-trisphosphate.
AKT1/AKT2/AKT3 activates MTOR by phosphorylation.
AKT1/AKT2/AKT3 inhibits BAD, GSK3B, CDKN1B and CDKN1A by phosphorylation.
MTOR activates RPS6KB2 group (RPS6KB2, RPS6KB1, 129016554 [RPS6KB], 129016567 [RPS6KB], 129016569 [RPS6KB], 129016996 [RPS6KB], 129017014 [RPS6KB]) by phosphorylation.
MTOR inhibits EIF4EBP1 by phosphorylation.
EGFR activates PLCG1/PLCG2, CBL/CBLB, STAT5B/129017271 [STAT5A] and CRK/CRKL by phosphorylation.
EGFR activates SRC and GRB2.
EGFR acts indirectly on NCK1.
NCK1 activates PAK1 group (PAK1, PAK2, PAK3, PAK4, PAK5, PAK6).
PAK1 group acts indirectly on MAP2K4/MAP2K7.
MAP2K4/MAP2K7 activates MAPK10/MAPK9/MAPK8 by phosphorylation.
MAPK10/MAPK9/MAPK8 activates JUN and ELK1 by phosphorylation.
TGFA activates EGFR.
AREG activates EGFR.
HBEGF activates EGFR and ERBB4.
ERBB4 activates SHC1 group by phosphorylation.
ERBB4 activates GRB2 and PIK3CD group.
ERBB4 activates STAT5B/129017271 [STAT5A] by phosphorylation.
EREG activates EGFR and ERBB4.
ERBB2 activates SHC1 group by phosphorylation.
ERBB2 activates GRB2.
NRG1 activates ERBB3 and ERBB4.
ERBB3 activates PIK3CD group.
NRG2 activates ERBB3 and ERBB4.
The complex of ERBB3 + ERBB2 activates SHC1 group by phosphorylation.
The complex of ERBB3 + ERBB2 activates GRB2.
NRG3 activates ERBB4.
NRG4 activates ERBB4.
The complex of ERBB4 + ERBB2 activates SHC1 group by phosphorylation.
The complex of ERBB4 + ERBB2 activates GRB2 and PIK3CD group.

Genes
PIK3CD (129008277): (RefSeq) phosphatidylinositol 4,5-bisphosphate 3-kinase catalytic subunit delta isoform isoform X1 [K00922; EC 2.7.1.153]
PIK3CB (129033450): (RefSeq) phosphatidylinositol 4,5-bisphosphate 3-kinase catalytic subunit beta isoform isoform X1 [K00922; EC 2.7.1.153]
PIK3CA (129034089): (RefSeq) phosphatidylinositol 4,5-bisphosphate 3-kinase catalytic subunit alpha isoform [K00922; EC 2.7.1.153]
PLCG1 (129021640): (RefSeq) 1-phosphatidylinositol 4,5-bisphosphate phosphodiesterase gamma-1 isoform X1 [K01116; EC 3.1.4.11]
BAD (129008804): Bcl-2-antagonist of cell death [K02158]
PIK3R2 (129020276): phosphoinositide-3-kinase regulatory subunit alpha/beta/delta [K02649]
PIK3R1 (129036613): phosphoinositide-3-kinase regulatory subunit alpha/beta/delta [K02649]
PIK3R3 (129037454): phosphoinositide-3-kinase regulatory subunit alpha/beta/delta [K02649]
PRKCA (129018207): (RefSeq) protein kinase C alpha type isoform X1 [K02677; EC 2.7.11.13]
HRAS (129007179): GTPase HRas [K02833]
GSK3B (129033779): (RefSeq) glycogen synthase kinase-3 beta isoform X1 [K03083; EC 2.7.11.26]
SOS2 (129012193): son of sevenless [K03099]
SOS1 (129030297): son of sevenless [K03099]
EGF (129035589): (RefSeq) pro-epidermal growth factor isoform X1 [K04357]
EGFR (129040324): (RefSeq) epidermal growth factor receptor isoform X1 [K04361; EC 2.7.10.1]
GRB2 (129016725): growth factor receptor-bound protein 2 [K04364]
BRAF (129041333): (RefSeq) serine/threonine-protein kinase B-raf isoform X4 [K04365; EC 2.7.11.1]
RAF1 (129032695): (RefSeq) RAF proto-oncogene serine/threonine-protein kinase isoform X1 [K04366; EC 2.7.11.1]
MAP2K1 (129014430): (RefSeq) dual specificity mitogen-activated protein kinase kinase 1 [K04368; EC 2.7.12.2]
MAP2K2 (129020439): (RefSeq) dual specificity mitogen-activated protein kinase kinase 2 [K04369; EC 2.7.12.2]
MAPK3 (129015849): (RefSeq) mitogen-activated protein kinase 3 [K04371; EC 2.7.11.24]
MAPK1 (129022833): (RefSeq) mitogen-activated protein kinase 1 [K04371; EC 2.7.11.24]
ELK1 (129024519): ETS domain-containing protein Elk-1 [K04375]
MYC (129042796): Myc proto-oncogene protein [K04377]
PAK1 (129007242): (RefSeq) serine/threonine-protein kinase PAK 1 [K04409; EC 2.7.11.1]
PAK2 (129032736): (RefSeq) serine/threonine-protein kinase PAK 2 [K04410; EC 2.7.11.1]
MAP2K4 (129016682): (RefSeq) dual specificity mitogen-activated protein kinase kinase 4 isoform X1 [K04430; EC 2.7.12.2]
MAP2K7 (129019845): (RefSeq) dual specificity mitogen-activated protein kinase kinase 7 isoform X1 [K04431; EC 2.7.12.2]
CRK (129018250): C-crk adapter molecule crk [K04438]
CRKL (129022854): C-crk adapter molecule crk [K04438]
MAPK10 (129035125): (RefSeq) mitogen-activated protein kinase 10 isoform X1 [K04440; EC 2.7.11.24]
MAPK9 (129036749): (RefSeq) mitogen-activated protein kinase 9 isoform X1 [K04440; EC 2.7.11.24]
MAPK8 (129045142): (RefSeq) mitogen-activated protein kinase 8 isoform X1 [K04440; EC 2.7.11.24]
JUN (129036837): transcription factor AP-1 [K04448]
AKT1 (129012311): (RefSeq) RAC-alpha serine/threonine-protein kinase isoform X1 [K04456; EC 2.7.11.1]
AKT2 (129019700): (RefSeq) RAC-beta serine/threonine-protein kinase isoform X1 [K04456; EC 2.7.11.1]
AKT3 (129043915): (RefSeq) RAC-gamma serine/threonine-protein kinase isoform X1 [K04456; EC 2.7.11.1]
CAMK2G (129006920): (RefSeq) calcium/calmodulin-dependent protein kinase type II subunit gamma isoform X1 [K04515; EC 2.7.11.17]
CAMK2D (129035669): (RefSeq) calcium/calmodulin-dependent protein kinase type II subunit delta isoform X22 [K04515; EC 2.7.11.17]
CAMK2A (129036724): (RefSeq) calcium/calmodulin-dependent protein kinase type II subunit alpha isoform X1 [K04515; EC 2.7.11.17]
CAMK2B (129040335): (RefSeq) calcium/calmodulin-dependent protein kinase type II subunit beta isoform X1 [K04515; EC 2.7.11.17]
RPS6KB2 (129007480): (RefSeq) ribosomal protein S6 kinase beta-2 isoform X2 [K04688; EC 2.7.11.1]
129016554: ribosomal protein S6 kinase beta-1-like isoform X1 [K04688; EC 2.7.11.1]
129016567: ribosomal protein S6 kinase beta-1-like isoform X1 [K04688; EC 2.7.11.1]
129016569: ribosomal protein S6 kinase beta-1-like isoform X1 [K04688; EC 2.7.11.1]
129016996: ribosomal protein S6 kinase beta-1-like [K04688; EC 2.7.11.1]
129017014: ribosomal protein S6 kinase beta-1-like isoform X2 [K04688; EC 2.7.11.1]
RPS6KB1 (129017077): (RefSeq) ribosomal protein S6 kinase beta-1 isoform X1 [K04688; EC 2.7.11.1]
CBL (129007494): (RefSeq) E3 ubiquitin-protein ligase CBL isoform X1 [K04707; EC 2.3.2.27]
ERBB2 (129017124): (RefSeq) receptor tyrosine-protein kinase ErbB-2 isoform X1 [K05083; EC 2.7.10.1]
ERBB3 (129009309): (RefSeq) receptor tyrosine-protein kinase ErbB-3 isoform X1 [K05084; EC 2.7.10.1]
ERBB4 (129031361): (RefSeq) receptor tyrosine-protein kinase ErbB-4 isoform X1 [K05085; EC 2.7.10.1]
NRG1 (129042237): (RefSeq) pro-neuregulin-1, membrane-bound isoform isoform X1 [K05455]
NRG2 (129036812): (RefSeq) pro-neuregulin-2, membrane-bound isoform isoform X1 [K05456]
NRG3 (129006283): (RefSeq) pro-neuregulin-3, membrane-bound isoform isoform X5 [K05457]
NRG4 (129013629): (RefSeq) pro-neuregulin-4, membrane-bound isoform [K05458]
SRC (129021838): (RefSeq) proto-oncogene tyrosine-protein kinase Src isoform X1 [K05704; EC 2.7.10.2]
PTK2 (129043107): (RefSeq) focal adhesion kinase 1 isoform X1 [K05725; EC 2.7.10.2]
PAK3 (129025378): (RefSeq) serine/threonine-protein kinase PAK 3 isoform X1 [K05733; EC 2.7.11.1]
PAK4 (129019645): (RefSeq) serine/threonine-protein kinase PAK 4 isoform X1 [K05734; EC 2.7.11.1]
PAK6 (129013937): (RefSeq) serine/threonine-protein kinase PAK 6 [K05735; EC 2.7.11.1]
PAK5 (129022031): (RefSeq) serine/threonine-protein kinase PAK 5 [K05736; EC 2.7.11.1]
PLCG2 (129015232): (RefSeq) 1-phosphatidylinositol 4,5-bisphosphate phosphodiesterase gamma-2 isoform X1 [K05859; EC 3.1.4.11]
SHC1 (129018416): SHC-transforming protein 1 [K06279]
ABL1 (129043627): (RefSeq) tyrosine-protein kinase ABL1 isoform X1 [K06619; EC 2.7.10.2]
CDKN1B (129010319): cyclin-dependent kinase inhibitor 1B [K06624]
CDKN1A (129038566): cyclin-dependent kinase inhibitor 1A [K06625]
MTOR (129008000): (RefSeq) serine/threonine-protein kinase mTOR [K07203; EC 2.7.11.1]
EIF4EBP1 (129042495): eukaryotic translation initiation factor 4E binding protein 1 [K07205]
NCK1 (129033675): NCK adaptor protein 1 [K07365]
KRAS (129009714): GTPase KRas [K07827]
NRAS (129019833): GTPase NRas [K07828]
HBEGF (129037272): heparin-binding EGF-like growth factor [K08523]
TGFA (129030679): (RefSeq) protransforming growth factor alpha isoform X1 [K08774]
ARAF (129024440): (RefSeq) serine/threonine-protein kinase A-Raf isoform X2 [K08845; EC 2.7.11.1]
ABL2 (129017338): (RefSeq) tyrosine-protein kinase ABL2 isoform X2 [K08887; EC 2.7.10.2]
GAB1 (129035058): GRB2-associated-binding protein 1 [K09593]
AREG (129035724): (RefSeq) amphiregulin [K09782]
EREG (129035744): (RefSeq) proepiregulin [K09784]
129017271: signal transducer and activator of transcription 5A [K11223]
STAT5B (129017272): signal transducer and activator of transcription 5B [K11224]
SHC2 (129026077): SHC-transforming protein 2 [K17447]
SHC3 (129044343): SHC-transforming protein 3 [K17448]
SHC4 (129014141): SHC-transforming protein 4 [K17449]
PRKCB (129015694): (RefSeq) protein kinase C beta type isoform X1 [K19662; EC 2.7.11.13]
PRKCG (129019849): (RefSeq) protein kinase C gamma type [K19663; EC 2.7.11.13]
CBLB (129034285): (RefSeq) E3 ubiquitin-protein ligase CBL-B isoform X2 [K22517; EC 2.3.2.27]
